# Redox homeostasis > enzymatic reactive oxygen scavenging > superoxide dismutase activities > copper/zinc superoxide dismutase (CSD)

Organism: Olea europaea
Source: MapMan bin assignment (PLAZA 5.0)

Genes assigned to this bin (5):
Oeu003221.2, Oeu020202.1, Oeu044798.1, Oeu034520.2, Oeu064910.1

Identifier: 10.2.1.3
Parent bin: Redox homeostasis > enzymatic reactive oxygen scavenging > superoxide dismutase activities
